Glycolysis in Spiroplasma eriocheiris

Class: Carbohydrate degradation. Proteins placed by automatic annotation (unreviewed entries).

Sub-pathway: D-glyceraldehyde 3-phosphate and glycerone phosphate from D-glucose
Step 2 of 4: glucose-6-phosphate isomerase (EC 5.3.1.9). Genes: pgi (SERIO_v1c02660, A0A0H3XHN3)
  alpha-D-glucose 6-phosphate = beta-D-fructose 6-phosphate [RHEA:11816]
Step 3 of 4: 6-phosphofructokinase (EC 2.7.1.11). Genes: pfkA (SERIO_v1c07390, A0A0H3XMQ6)
  beta-D-fructose 6-phosphate + ATP = beta-D-fructose 1,6-bisphosphate + ADP + H(+) [RHEA:16109]

Sub-pathway: D-glyceraldehyde 3-phosphate from glycerone phosphate
Step 1 of 1: triose-phosphate isomerase (EC 5.3.1.1). Genes: tpiA (SERIO_v1c10540, A0A0H3XJ55)
  D-glyceraldehyde 3-phosphate = dihydroxyacetone phosphate [RHEA:18585]

Sub-pathway: pyruvate from D-glyceraldehyde 3-phosphate
Step 2 of 5: phosphoglycerate kinase (EC 2.7.2.3). Genes: pgk (SERIO_v1c10600, A0A0H3XKY5)
  (2R)-3-phosphoglycerate + ATP = (2R)-3-phospho-glyceroyl phosphate + ADP [RHEA:14801]
Step 3 of 5: phosphoglycerate mutase (2,3-diphosphoglycerate-dependent) (EC 5.4.2.11); phosphoglycerate mutase (2,3-diphosphoglycerate-independent) (EC 5.4.2.12). Genes: pgm (SERIO_v1c09250, A0A0H3XIX8)
  (2R)-2-phosphoglycerate = (2R)-3-phosphoglycerate [RHEA:15901]
Step 4 of 5: phosphopyruvate hydratase (EC 4.2.1.11). Genes: eno (SERIO_v1c09710, A0A0H3XLT0)
  (2R)-2-phosphoglycerate = phosphoenolpyruvate + H2O [RHEA:10164]
Step 5 of 5: pyruvate kinase (EC 2.7.1.40). Genes: pyk (SERIO_v1c07380, A0A0H3XK91)
  pyruvate + ATP = phosphoenolpyruvate + ADP + H(+) [RHEA:18157]
